Pathway: Glycerophospholipid metabolism - Collimonas arenae
KEGG pathway care00564
Organism: Collimonas arenae (Prokaryotes > Bacteria > Betaproteobacteria > Collimonas)
Genes are placed on KEGG's reference pathway by orthology. The organism may not use every step.
Class: Metabolism > Lipid metabolism

Phosphatidylethanolamine (PE) biosynthesis, PA => PS => PE (module M00093, complete in this genome):
Step 1: Phosphatidate => CDP-diacylglycerol. CTP + Phosphatidate <=> Diphosphate + CDP-diacylglycerol (R01799, EC 2.7.7.41). Catalysed by phosphatidate cytidylyltransferase: LT85_3425.
Step 2: CDP-diacylglycerol => Phosphatidylserine. CDP-diacylglycerol + L-Serine <=> CMP + Phosphatidylserine (R01800, EC 2.7.8.8). Catalysed by CDP-diacylglycerol---serine O-phosphatidyltransferase: LT85_3275, LT85_3500.
Step 3: Phosphatidylserine => Phosphatidylethanolamine. Phosphatidylserine <=> Phosphatidylethanolamine + CO2 (R02055, EC 4.1.1.65). Catalysed by phosphatidylserine decarboxylase: LT85_3501.

Further reactions:
Phosphatidylcholine => Phosphatidate. Phosphatidylcholine + H2O <=> Phosphatidate + Choline (R01310, EC 3.1.4.4). Catalysed by phospholipase D1/2: LT85_0735.
1,2-Diacyl-sn-glycerol => Phosphatidate. ATP + 1,2-Diacyl-sn-glycerol <=> ADP + Phosphatidate (R02240, EC 2.7.1.107). Catalysed by diacylglycerol kinase (ATP): LT85_1530.
Phosphatidylcholine => Choline phosphate + 1,2-Diacyl-sn-glycerol. Phosphatidylcholine + H2O <=> 1,2-Diacyl-sn-glycerol + Choline phosphate (R01312, EC 3.1.4.3). Catalysed by phospholipase C: LT85_3346, LT85_2590, LT85_2603, LT85_0246, LT85_1342, LT85_1360.
Phosphatidylcholine => 1-Acyl-sn-glycero-3-phosphocholine. Phosphatidylcholine + H2O <=> 1-Acyl-sn-glycero-3-phosphocholine + Fatty acid (R01315, EC 3.1.1.4). Catalysed by phospholipase A1/A2: LT85_1573.
Phosphatidylcholine => 2-Acyl-sn-glycero-3-phosphocholine. Phosphatidylcholine + H2O <=> 2-Acyl-sn-glycero-3-phosphocholine + Fatty acid (R01316, EC 3.1.1.32). Catalysed by phospholipase A1/A2: LT85_1573.
sn-Glycero-3-phosphocholine => sn-Glycerol 3-phosphate + Choline. sn-Glycero-3-phosphocholine + H2O <=> Choline + sn-Glycerol 3-phosphate (R01030, EC 3.1.4.46). Catalysed by glycerophosphoryl diester phosphodiesterase: LT85_1826, LT85_3651.
sn-Glycerol 3-phosphate <=> Glycerone phosphate. sn-Glycerol 3-phosphate + NAD+ <=> Glycerone phosphate + NADH + H+ (R00842, EC 1.1.1.94). Catalysed by glycerol-3-phosphate dehydrogenase (NAD(P)+): LT85_4613.
1-Acyl-sn-glycerol 3-phosphate => Phosphatidate. Phosphatidate + CoA <=> 1-Acyl-sn-glycerol 3-phosphate + Acyl-CoA (R02241, EC 2.3.1.51). Catalysed by 1-acyl-sn-glycerol-3-phosphate acyltransferase: LT85_4135, LT85_0885.
sn-Glycerol 3-phosphate <=> Glycerone phosphate. sn-Glycerol 3-phosphate + NADP+ <=> Glycerone phosphate + NADPH + H+ (R00844, EC 1.1.1.94). Catalysed by glycerol-3-phosphate dehydrogenase (NAD(P)+): LT85_4613.
sn-Glycerol 3-phosphate <=> Glycerone phosphate. sn-Glycerol 3-phosphate + FAD <=> Glycerone phosphate + FADH2 (R00848, EC 1.1.5.3). Catalysed by glycerol-3-phosphate dehydrogenase: LT85_0828.
sn-Glycerol 3-phosphate => 1-Acyl-sn-glycerol 3-phosphate. Acyl phosphate + sn-Glycerol 3-phosphate <=> 1-Acyl-sn-glycerol 3-phosphate + Orthophosphate (R12241, EC 2.3.1.275). Catalysed by acyl phosphate:glycerol-3-phosphate acyltransferase: LT85_4075.
Phosphatidylserine => 2-Acyl-sn-glycero-3-phosphoserine. Phosphatidylserine + H2O <=> 2-Acyl-sn-glycero-3-phosphoserine + Fatty acid (R04034, EC 3.1.1.32). Catalysed by phospholipase A1/A2: LT85_1573.
Phosphatidylethanolamine => Phosphatidate. Phosphatidylethanolamine + H2O <=> Ethanolamine + Phosphatidate (R02051, EC 3.1.4.4). Catalysed by phospholipase D1/2: LT85_0735.
Phosphatidylethanolamine => Ethanolamine phosphate + 1,2-Diacyl-sn-glycerol. Phosphatidylethanolamine + H2O <=> 1,2-Diacyl-sn-glycerol + Ethanolamine phosphate (R02052, EC 3.1.4.3). Catalysed by phospholipase C: LT85_3346, LT85_2590, LT85_2603, LT85_0246, LT85_1342, LT85_1360.
Ethanolamine <=> Acetaldehyde. Ethanolamine <=> Acetaldehyde + Ammonia (R00749, EC 4.3.1.7). Catalysed by ethanolamine ammonia-lyase large subunit: LT85_3070; ethanolamine ammonia-lyase small subunit: LT85_3071.
Phosphatidylethanolamine => 1-Acyl-sn-glycero-3-phosphoethanolamine. Phosphatidylethanolamine + H2O <=> 1-Acyl-sn-glycero-3-phosphoethanolamine + Fatty acid (R02053, EC 3.1.1.4). Catalysed by phospholipase A1/A2: LT85_1573.
sn-Glycero-3-phosphoethanolamine => Ethanolamine + sn-Glycerol 3-phosphate. sn-Glycero-3-phosphoethanolamine + H2O <=> Ethanolamine + sn-Glycerol 3-phosphate (R01470, EC 3.1.4.46). Catalysed by glycerophosphoryl diester phosphodiesterase: LT85_1826, LT85_3651.
Phosphatidylethanolamine => 2-Acyl-sn-glycero-3-phosphoethanolamine. Phosphatidylethanolamine + H2O <=> 2-Acyl-sn-glycero-3-phosphoethanolamine + Fatty acid (R02054, EC 3.1.1.32). Catalysed by phospholipase A1/A2: LT85_1573.
CDP-diacylglycerol => Phosphatidylglycerophosphate. CDP-diacylglycerol + sn-Glycerol 3-phosphate <=> CMP + Phosphatidylglycerophosphate (R01801, EC 2.7.8.5). Catalysed by CDP-diacylglycerol---glycerol-3-phosphate 3-phosphatidyltransferase: LT85_1714.
Phosphatidylglycerophosphate => Phosphatidylglycerol. Phosphatidylglycerophosphate + H2O <=> Phosphatidylglycerol + Orthophosphate (R02029, EC 3.1.3.27). Catalysed by phosphatidylglycerophosphatase A: LT85_4236; phosphatidylglycerophosphatase C: LT85_2998.
Phosphatidylglycerol => 1,2-Diacyl-sn-glycerol + 1,2-Diacyl-sn-glycerol. Phosphatidylglycerol + H2O <=> 1,2-Diacyl-sn-glycerol + sn-Glycerol 3-phosphate (R02027, EC 3.1.4.3). Catalysed by phospholipase C: LT85_3346, LT85_2590, LT85_2603, LT85_0246, LT85_1342, LT85_1360.
Phosphatidylglycerol => Cardiolipin. 2 Phosphatidylglycerol <=> Cardiolipin + Glycerol (R07390, EC 2.7.8.-). Catalysed by cardiolipin synthase A/B: LT85_2264, LT85_2378, LT85_0713.

Compounds on the reference map, across all species:
Acyl-CoA; L-Serine; Acetaldehyde; sn-Glycerol 3-phosphate; Glycerone phosphate; Choline; Phosphatidylcholine; Ethanolamine; CDP-diacylglycerol; CDP-choline; Phosphatidylglycerol; Ethanolamine phosphate; Phosphatidylethanolamine; Phosphatidate; CDP-glycerol; CDP-ethanolamine; Choline phosphate; sn-Glycerol 1-phosphate; 1,2-Diacyl-sn-glycerol; sn-Glycero-3-phosphocholine; 1-Acyl-sn-glycerol 3-phosphate; 1-Phosphatidyl-D-myo-inositol; N-Methylethanolamine phosphate; sn-Glycero-3-phosphoethanolamine; Phosphatidyl-N-methylethanolamine; Acetylcholine; Phosphatidylserine; Acylglycerone phosphate; 1-Acylglycerophosphoinositol; L-Serine-phosphoethanolamine; Phosphatidylglycerophosphate; 2-Acyl-sn-glycerol 3-phosphate; 1-Acyl-sn-glycero-3-phosphocholine; 2-Acyl-sn-glycero-3-phosphocholine; Phosphatidyl-N-dimethylethanolamine; 1-Acyl-sn-glycero-3-phosphoethanolamine; 3-(O-Geranylgeranyl)-sn-glycerol 1-phosphate; 2,3-Bis-(O-geranylgeranyl)-sn-glycerol 1-phosphate; 2-Acyl-sn-glycero-3-phosphoethanolamine; 2-Acyl-sn-glycero-3-phosphoserine; Aminoacyl-phosphatidylglycerol; Cardiolipin; Triethanolamine; Diethanolamine; Phosphodimethylethanolamine; CDP-2,3-bis-(O-geranylgeranyl)-sn-glycerol; 1-Acyl-sn-glycero-3-phosphoserine; 1-Acyl-sn-glycero-3-phosphoglycerol; Monolysocardiolipin; Diacylglycerylhomoserine; Diacylglyceryl-N,N,N-trimethylhomoserine; 2,3-Bis-(O-geranylgeranyl)-sn-glycero-1-phospho-L-serine; 2,3-Bis-(O-phytanyl)-sn-glycerol 1-phosphate; Heptaprenylglyceryl phosphate; Heptaprenylglycerol; Diacetylheptaprenylglycerol

Modules complete in this genome:
Phosphatidylethanolamine (PE) biosynthesis, PA => PS => PE (M00093)

Related pathways:
Glycolysis / Gluconeogenesis; Glycine, serine and threonine metabolism; Glycerolipid metabolism; Inositol phosphate metabolism; Ether lipid metabolism; Pyruvate metabolism
